Resveratrol biosynthesis

Organism: Oryza sativa aus subgroup
Source: Plant Reactome R-OKA-1119630; GO: stilbene biosynthetic process (GO:0009811)

Inferred computationally, by protein orthology, from the curated rice pathway; names of forms and residue numbers follow that pathway's proteins.

Part of: Secondary metabolism

Steps:

1. 4-coumaroyl-CoA+coumaroyl-CoA+malonyl-CoA->bis-noryangonin+coenzyme A+CO2
4-coumaroyl-CoA + coumaroyl-CoA + Mal-CoA -> bis-noryangonin + CO2 + CoA-SH
Location: cytosol
Catalyst: Homologues of chalcone synthase (LOC_OS11G32650.1), acyltransferase activity, transferring groups other than amino-acyl groups (EC 2.3.1)
Where:
  Mal-CoA = malonyl-CoA(5-)
  CoA-SH = coenzyme A(4-)
  Homologues of chalcone synthase (LOC_OS11G32650.1) = any of Os10t0167900-00, Os07t0271500-01, Os05t0213100-00, Os05t0212500-00, Os05t0212900-00, Os10t0177300-00

Genes (6): Os05t0212500-00, Os05t0212900-00, Os05t0213100-00, Os07t0271500-01, Os10t0167900-00, Os10t0177300-00